(S)-3-hydroxy-3-methylglutaryl-CoA degradation in Synchytrium endobioticum

Class: Metabolic intermediate metabolism. Proteins placed by automatic annotation (unreviewed entries).

Sub-pathway: acetoacetate from (S)-3-hydroxy-3-methylglutaryl-CoA
Step 1 of 1: hydroxymethylglutaryl-CoA lyase (EC 4.1.3.4). Genes: SeMB42_g06825 (A0A507CEG3)
  (3S)-3-hydroxy-3-methylglutaryl-CoA = acetoacetate + acetyl-CoA [RHEA:24404]
